Pathway: Amino sugar and nucleotide sugar metabolism - Martelella lutilitoris
KEGG pathway mlut00520
Organism: Martelella lutilitoris (Prokaryotes > Bacteria > Alphaproteobacteria > Martelella)
The steps and any description are KEGG's general ones. This genome's genes are matched to them by orthology.
Class: Metabolism > Carbohydrate metabolism

[UDP-MurNAc biosynthesis, Fru-6P => UDP-MurNAc (module M00995, complete in this genome)]
1. D-Fructose 6-phosphate => D-Glucosamine 6-phosphate. L-Glutamine + D-Fructose 6-phosphate <=> L-Glutamate + D-Glucosamine 6-phosphate (R00768, EC 2.6.1.16). Catalysed by glutamine---fructose-6-phosphate transaminase (isomerizing): glmS (JET14_09720), JET14_16755.
2. D-Glucosamine 6-phosphate <=> alpha-D-Glucosamine 1-phosphate. alpha-D-Glucosamine 1-phosphate <=> D-Glucosamine 6-phosphate (R02060, EC 5.4.2.10). Catalysed by phosphoglucosamine mutase: JET14_06530.
3. alpha-D-Glucosamine 1-phosphate => N-Acetyl-alpha-D-glucosamine 1-phosphate. Acetyl-CoA + alpha-D-Glucosamine 1-phosphate <=> CoA + N-Acetyl-alpha-D-glucosamine 1-phosphate (R05332, EC 2.3.1.157). Catalysed by bifunctional UDP-N-acetylglucosamine pyrophosphorylase / glucosamine-1-phosphate N-acetyltransferase: glmU (JET14_09715).
4. N-Acetyl-alpha-D-glucosamine 1-phosphate => UDP-N-acetyl-alpha-D-glucosamine. UTP + N-Acetyl-alpha-D-glucosamine 1-phosphate <=> Diphosphate + UDP-N-acetyl-alpha-D-glucosamine (R00416, EC 2.7.7.23). Catalysed by bifunctional UDP-N-acetylglucosamine pyrophosphorylase / glucosamine-1-phosphate N-acetyltransferase: glmU.
5. UDP-N-acetyl-alpha-D-glucosamine => UDP-N-acetyl-3-(1-carboxyvinyl)-D-glucosamine. Phosphoenolpyruvate + UDP-N-acetyl-alpha-D-glucosamine <=> UDP-N-acetyl-3-(1-carboxyvinyl)-D-glucosamine + Orthophosphate (R00660, EC 2.5.1.7). Catalysed by UDP-N-acetylglucosamine 1-carboxyvinyltransferase: murA (JET14_02330).
6. UDP-N-acetyl-3-(1-carboxyvinyl)-D-glucosamine => UDP-N-acetylmuramate. UDP-N-acetylmuramate + NAD+ <=> UDP-N-acetyl-3-(1-carboxyvinyl)-D-glucosamine + NADH + H+ (R03191, EC 1.3.1.98). Catalysed by UDP-N-acetylmuramate dehydrogenase: murB (JET14_07085), murB (JET14_11835). Alternatively: UDP-N-acetylmuramate + NADP+ <=> UDP-N-acetyl-3-(1-carboxyvinyl)-D-glucosamine + NADPH + H+ (R03192, EC 1.3.1.98). Catalysed by UDP-N-acetylmuramate dehydrogenase: murB.

[UDP-Glc biosynthesis, Glc => UDP-Glc (module M00549, complete in this genome)]
1. alpha-D-Glucose => alpha-D-Glucose 6-phosphate. ATP + alpha-D-Glucose <=> ADP + alpha-D-Glucose 6-phosphate (R01786, EC 2.7.1.2). Catalysed by glucokinase: JET14_01265; glucokinase: JET14_16960.
2. alpha-D-Glucose 6-phosphate <=> D-Glucose 1-phosphate. D-Glucose 1-phosphate <=> alpha-D-Glucose 6-phosphate (R00959, EC 5.4.2.2). Catalysed by phosphoglucomutase: JET14_06770.
3. D-Glucose 1-phosphate <=> UDP-glucose. UTP + D-Glucose 1-phosphate <=> Diphosphate + UDP-glucose (R00289, EC 2.7.7.9). Catalysed by UTP--glucose-1-phosphate uridylyltransferase: galU (JET14_04020).

[UDP-Gal biosynthesis, Gal => UDP-Gal (module M00554, complete in this genome)]
1. alpha-D-Galactose => alpha-D-Galactose 1-phosphate. ATP + alpha-D-Galactose <=> ADP + alpha-D-Galactose 1-phosphate (R01092, EC 2.7.1.6). Catalysed by galactokinase: JET14_18285.
2. alpha-D-Galactose 1-phosphate <=> UDP-alpha-D-galactose. UDP-glucose + alpha-D-Galactose 1-phosphate <=> D-Glucose 1-phosphate + UDP-alpha-D-galactose (R00955, EC 2.7.7.12). Catalysed by UDPglucose--hexose-1-phosphate uridylyltransferase: JET14_18280.

[UDP-Xyl/L-Ara biosynthesis, UDP-Glc => UDP-Xyl => UDP-L-Ala (module M00997, partly present)]
1. UDP-glucose => UDP-glucuronate. UDP-glucose + H2O + 2 NAD+ <=> UDP-glucuronate + 2 NADH + 2 H+ (R00286, EC 1.1.1.22). Catalysed by UDPglucose 6-dehydrogenase: JET14_08440, JET14_10155.
2. UDP-glucuronate => UDP-D-xylose. UDP-glucuronate <=> UDP-D-xylose + CO2 (R01384, EC 4.1.1.35). Catalysed by UDP-glucuronate decarboxylase: JET14_08635.
3. UDP-D-xylose <=> UDP-L-arabinose. Reaction R01473. No gene is listed for this step.

[GDP-Man biosynthesis, Man => GDP-Man (module M01015, partly present)]
1. D-Mannose => D-Mannose 6-phosphate. Reaction R01326. No gene is listed for this step.
2. D-Mannose 6-phosphate <=> D-Mannose 1-phosphate (R01818, EC 5.4.2.8). Catalysed by phosphomannomutase: JET14_01920.
3. D-Mannose 1-phosphate <=> GDP-mannose. GTP + D-Mannose 1-phosphate <=> Diphosphate + GDP-mannose (R00885, EC 2.7.7.13). Catalysed by mannose-1-phosphate guanylyltransferase: JET14_01925, JET14_03740.

[Further reactions]
1,6-Anhydro-N-acetyl-beta-muramate => N-Acetylmuramic acid 6-phosphate. ATP + 1,6-Anhydro-N-acetyl-beta-muramate + H2O <=> ADP + N-Acetylmuramic acid 6-phosphate (R12755, EC 2.7.1.170). Catalysed by anhydro-N-acetylmuramic acid kinase: JET14_11460.
N-Acetyl-D-glucosamine => N-Acetyl-D-glucosamine 6-phosphate. ATP + N-Acetyl-D-glucosamine <=> ADP + N-Acetyl-D-glucosamine 6-phosphate (R01201, EC 2.7.1.59). Catalysed by N-acetylglucosamine kinase: JET14_03945.
UDP-glucose <=> UDP-alpha-D-galactose (R00291, EC 5.1.3.2). Catalysed by UDP-glucose 4-epimerase: galE (JET14_18270).
UDP-N-acetyl-alpha-D-glucosamine <=> UDP-N-acetyl-D-mannosamine (R00420, EC 5.1.3.14). Catalysed by UDP-N-acetylglucosamine 2-epimerase (non-hydrolysing): wecB (JET14_01985).
N-Acetyl-D-mannosamine => N-Acetyl-D-mannosamine 6-phosphate. ATP + N-Acetyl-D-mannosamine <=> ADP + N-Acetyl-D-mannosamine 6-phosphate (R02705, EC 2.7.1.60). Catalysed by N-acetylmannosamine-6-phosphate 2-epimerase / N-acetylmannosamine kinase: JET14_02975.
N-Acetyl-D-mannosamine 6-phosphate <=> N-Acetyl-D-glucosamine 6-phosphate. N-Acetyl-D-glucosamine 6-phosphate <=> N-Acetyl-D-mannosamine 6-phosphate (R02087, EC 5.1.3.9). Catalysed by N-acetylmannosamine-6-phosphate 2-epimerase / N-acetylmannosamine kinase: JET14_02975.
N-Acetyl-D-glucosamine 6-phosphate => D-Glucosamine 6-phosphate. N-Acetyl-D-glucosamine 6-phosphate + H2O <=> D-Glucosamine 6-phosphate + Acetate (R02059, EC 3.5.1.25). Catalysed by N-acetylglucosamine-6-phosphate deacetylase: nagA (JET14_16750).
Chitobiose => N-Acetyl-D-glucosamine. Chitobiose + H2O <=> 2 N-Acetyl-D-glucosamine (R00022, EC 3.2.1.52). Catalysed by beta-N-acetylhexosaminidase: nagZ (JET14_07860).
N-Acetylmuramic acid 6-phosphate <=> N-Acetyl-D-glucosamine 6-phosphate. (R)-Lactate + N-Acetyl-D-glucosamine 6-phosphate <=> N-Acetylmuramic acid 6-phosphate + H2O (R08555, EC 4.2.1.126). Catalysed by N-acetylmuramic acid 6-phosphate etherase: murQ (JET14_11490).
alpha-D-Glucose 6-phosphate <=> beta-D-Fructose 6-phosphate (R02740, EC 5.3.1.9). Catalysed by glucose-6-phosphate isomerase: pgi (JET14_01105).
alpha-D-Glucose 6-phosphate <=> D-Fructose 6-phosphate (R13199, EC 5.3.1.9). Catalysed by glucose-6-phosphate isomerase: pgi.
D-Glucose 1-phosphate <=> ADP-glucose. ATP + D-Glucose 1-phosphate <=> Diphosphate + ADP-glucose (R00948, EC 2.7.7.27). Catalysed by glucose-1-phosphate adenylyltransferase: glgC (JET14_06780).
UDP-glucose => UDP-6-sulfoquinovose. UDP-glucose + Sulfite <=> UDP-6-sulfoquinovose + H2O (R05775, EC 3.13.1.1). Catalysed by UDP-sulfoquinovose synthase: JET14_06480.
1,4-beta-D-Xylan => D-Xylose. D-Xylose + 1,4-beta-D-Xylan <=> 1,4-beta-D-Xylan + H2O (R01433, EC 3.2.1.37). Catalysed by xylan 1,4-beta-xylosidase: JET14_20305.
Arabinan => L-Arabinose. Arabinan + H2O <=> Arabinan + L-Arabinose (R01762, EC 3.2.1.55). Catalysed by alpha-L-arabinofuranosidase: JET14_19255.
D-Mannose => D-Mannose 6-phosphate. Protein N(pi)-phospho-L-histidine + D-Mannose <=> Protein histidine + D-Mannose 6-phosphate (R02630, EC 2.7.1.191). Catalysed by mannose PTS system EIIA component: JET14_20460.
GDP-mannose => GDP-D-mannuronate. GDP-mannose + H2O + 2 NAD+ <=> GDP-D-mannuronate + 2 NADH + 2 H+ (R00880, EC 1.1.1.132). Catalysed by GDP-mannose 6-dehydrogenase: JET14_03725.
GDP-L-fucose <=> GDP-4-dehydro-6-deoxy-D-mannose. GDP-L-fucose + NADP+ <=> GDP-4-dehydro-6-deoxy-D-mannose + NADPH + H+ (R05692, EC 1.1.1.271). Catalysed by GDP-L-fucose synthase: JET14_10010.
D-Fructose => D-Fructose 6-phosphate. ATP + D-Fructose <=> ADP + D-Fructose 6-phosphate (R00760, EC 2.7.1.4). Catalysed by fructokinase: JET14_17910.

[Other genes on the map]
JET14_07725: dihydrodipicolinate synthase family protein [K01639; EC 4.1.3.3]
gmd (JET14_10015): GDP-mannose 4,6-dehydratase [K01711; EC 4.2.1.47]
JET14_08455: NAD-dependent epimerase/dehydratase family protein [K12454; EC 5.1.3.10]

[Compounds on the reference map, across all species]
UDP-glucose; D-Glucose; UDP-N-acetyl-alpha-D-glucosamine; UDP-alpha-D-galactose; D-Fructose 6-phosphate; D-Fructose; GDP-mannose; D-Glucose 1-phosphate; CMP-N-acetylneuraminate; N-Acetyl-D-glucosamine; D-Mannose; UDP-glucuronate; D-Xylose; UDP-D-xylose; D-Glucuronate; UDP-N-acetyl-D-galactosamine; D-Arabinose; L-Arabinose; alpha-D-Glucose; N-Acetylneuraminate; D-Mannose 6-phosphate; GDP-L-fucose; D-Glucosamine; D-Galacturonate; D-Glucosamine 6-phosphate; N-Acetyl-D-glucosamine 6-phosphate; GDP-glucose; alpha-D-Galactose 1-phosphate; Chitin; ADP-glucose; CDP-glucose; UDP-D-galacturonate; D-Mannose 1-phosphate; N-Acetyl-D-mannosamine; alpha-D-Glucose 6-phosphate; Pectin; Chitosan; UDP-L-arabinose; GDP-D-mannuronate; alpha-D-Galactose; Ferricytochrome b5; Ferrocytochrome b5; L-Fucose; UDP-N-acetylmuramate; N-Acetyl-D-galactosamine; UDP-N-acetyl-D-mannosamine; CDP-4-dehydro-6-deoxy-D-glucose; GDP-4-dehydro-6-deoxy-D-mannose; UDP-apiose; Chitobiose; CDP-abequose; UDP-L-rhamnose; GDP-L-galactose; 1,4-beta-D-Xylan; Arabinan; N-Acetylmuramate; GDP-6-deoxy-D-talose; L-Fucose 1-phosphate; GDP-6-deoxy-D-mannose; N-Glycoloyl-neuraminate; CDP-3,6-dideoxy-D-glucose; CDP-3,6-dideoxy-D-mannose; CMP-N-glycoloylneuraminate; UDP-alpha-D-galactofuranose; beta-L-Arabinose 1-phosphate; 1-Phospho-alpha-D-galacturonate; UDP-4-dehydro-6-deoxy-D-glucose; N-Acetyl-D-mannosamine 6-phosphate; CDP-4-dehydro-3,6-dideoxy-D-glucose; N-Acetyl-alpha-D-glucosamine 1-phosphate; UDP-N-acetyl-2-amino-2-deoxy-D-glucuronate; UDP-2-acetamido-4-dehydro-2,6-dideoxyglucose; UDP-2-acetamido-4-amino-2,4,6-trideoxy-alpha-D-glucose; UDP-N-acetyl-3-(1-carboxyvinyl)-D-glucosamine; D-Glucuronate 1-phosphate; D-Glucosaminide; alpha-D-Glucosamine 1-phosphate; UDP-N-acetyl-D-mannosaminouronate; N-Acetylneuraminate 9-phosphate; D-Galactosamine 6-phosphate; UDP-6-sulfoquinovose; UDP-N-acetyl-D-galactosaminuronic acid; GDP-L-gulose; UDP-L-Ara4N; UDP-L-Ara4FN; UDP-L-Ara4O; Undecaprenyl phosphate alpha-L-Ara4FN; Undecaprenyl phosphate alpha-L-Ara4N; alpha-D-Arabinopyranose 1-phosphate; N-Acetylmuramic acid 6-phosphate; GDP-D-arabinopyranose; CDP-4-dehydro-3,6-dideoxy-D-glucose epimer; CDP-ascarylose; UDP-4-keto-rhamnose; N-Acetyl-alpha-D-galactosamine 1-phosphate; UDP-L-arabinofuranose; UDP-2,3-diacetamido-2,3-dideoxy-alpha-D-glucuronate; UDP-2,3-diacetamido-2,3-dideoxy-alpha-D-mannuronate; 1,6-Anhydro-N-acetyl-beta-muramate; UDP-2-acetamido-2,6-dideoxy-beta-L-arabino-hexos-4-ulose; UDP-4-amino-4,6-dideoxy-N-acetyl-beta-L-altrosamine; UDP-2,4-bis(acetamido)-2,4,6-trideoxy-beta-L-altropyranose; 2,4-Bis(acetamido)-2,4,6-trideoxy-beta-L-altropyranose; Pseudaminic acid; CMP-pseudaminic acid; UDP-N,N'-diacetylbacillosamine; UDP-2-acetamido-3-amino-2,3-dideoxy-alpha-D-glucuronate; UDP-2-acetamido-2-deoxy-alpha-D-ribo-hex-3-uluronate; N,N'-Diacetyllegionaminate; CMP-N,N'-diacetyllegionaminate; 2,4-Diacetamido-2,4,6-trideoxy-D-mannopyranose; GDP-4-amino-4,6-dideoxy-alpha-D-mannose; GDP-4-acetamido-4,6-dideoxy-alpha-D-mannose; 3-Deoxy-D-glycero-D-galacto-non-2-ulopyranosonate; N-Acetylmuramic acid alpha-1-phosphate; 3-Deoxy-D-glycero-D-galacto-non-2-ulopyranosonate 9-phosphate; CMP-3-deoxy-D-glycero-D-galacto-non-2-ulopyranosonate; alpha-D-Galactosamine 1-phosphate

[Modules complete in this genome]
UDP-Glc biosynthesis, Glc => UDP-Glc (M00549)
UDP-Gal biosynthesis, Gal => UDP-Gal (M00554)
UDP-GlcNAc biosynthesis, prokaryotes, Fru-6P => UDP-GlcNAc (M00909)
UDP-MurNAc biosynthesis, Fru-6P => UDP-MurNAc (M00995)

[Related pathways]
Glycolysis / Gluconeogenesis; Pentose and glucuronate interconversions; Fructose and mannose metabolism; Galactose metabolism; Ascorbate and aldarate metabolism; Starch and sucrose metabolism; Polyketide sugar unit biosynthesis; Acarbose and validamycin biosynthesis; Lipopolysaccharide biosynthesis; Peptidoglycan biosynthesis
